MapMan bin: Photosynthesis > photophosphorylation > photosystem II > repair and reassembly cycle > assembly factor (CYP38)
Species: Cardamine hirsuta
Database: MapMan bin assignment (PLAZA 5.0)
Identifier: 1.1.1.4.8
Parent bin: Photosynthesis > photophosphorylation > photosystem II > repair and reassembly cycle

Genes assigned to this bin (1):
- CARHR075480
